Organism: Carnobacterium viridans. Proteins placed by automatic annotation (unreviewed entries).

Sub-pathway: sn-glycerol 3-phosphate from glycerol
Step 1 of 1: glycerol kinase (EC 2.7.1.30). Genes: glpK (SAMN04487752_0899, A0A1H0YF80), glpK (SAMN04487752_1942, A0A1H1A765)
  glycerol + ATP = sn-glycerol 3-phosphate + ADP + H(+) [RHEA:21644]

Pathway: glycerol degradation via glycerol kinase pathway (polyol metabolism) in Carnobacterium viridans.
